D-ribose degradation in Chthoniobacter flavus Ellin428

Class: Carbohydrate metabolism. Proteins placed by automatic annotation (unreviewed entries).

Sub-pathway: D-ribose 5-phosphate from beta-D-ribopyranose
Step 2 of 2: ribokinase (EC 2.7.1.15). Genes: rbsK (CfE428DRAFT_3736, B4D498)
  D-ribose + ATP = D-ribose 5-phosphate + ADP + H(+) [RHEA:13697]
